# Cell cycle organisation > cytokinesis > cell-plate formation > SNARE cell-plate vesicle fusion complex > Qc-SNARE component SYP71

Organism: Oryza brachyantha
Source: MapMan bin assignment (PLAZA 5.0)

Genes assigned to this bin (3):
- LOC102703422 (syntaxin-71-like)
- OB01G36010
- OB05G32660

Identifier: 13.4.2.3.3
Parent bin: Cell cycle organisation > cytokinesis > cell-plate formation > SNARE cell-plate vesicle fusion complex
